Organism: Tarenaya hassleriana
Source: MapMan bin assignment (PLAZA 5.0)

Genes assigned to this bin (1):
- THA.LOC104815267

MapMan bin: Chromatin organisation > histone chaperone activities > FACT histone chaperone complex > component SPT16
Identifier: 12.2.2.1
Parent bin: Chromatin organisation > histone chaperone activities > FACT histone chaperone complex
